# Photosynthesis > photophosphorylation > photosystem I > LHC-I complex > component LHCa2

Organism: Cenchrus purpureus
Source: MapMan bin assignment (PLAZA 5.0)

Genes assigned to this bin (3):
- GWHGAORA049306
- GWHGAORA006496
- GWHGAORA049323

Identifier: 1.1.4.1.2
Parent bin: Photosynthesis > photophosphorylation > photosystem I > LHC-I complex
